Protein export - Carnobacterium antarcticum
KEGG pathway carc03060
Organism: Carnobacterium antarcticum (Prokaryotes > Bacteria > Bacilli > Carnobacterium)
Projected from a reference pathway through KEGG orthologs, so not all of it need apply to this organism.
Class: Genetic Information Processing > Folding, sorting and degradation

The protein export is the active transport of proteins from the cytoplasm to the exterior of the cell, or to the periplasmic compartment in Gram-negative bacteria. The sec dependent pathway is the general protein export system that transports newly synthesized proteins into or across the cell membrane. The translocation channel is formed from a conserved trimeric membrane protein complex, called the Sec61/SecY complex. The twin-arginine translocation (Tat) pathway is another protein transport system that transports folded proteins in bacteria, archaea, and chloroplasts. Many Tat systems comprise three functionally different membrane proteins, TatA, TatB, and TatC, but TatA and TatE seem to have overlapping functions, with TatA having by far the more important role.

## Genes
- NY10_1653: Preprotein translocase secY subunit [K03076]
- NY10_1696: hypothetical protein [K03073]
- NY10_2176: Preprotein translocase subunit SecG [K03075]
- NY10_2400: Preprotein translocase subunit YajC [K03210]
- NY10_1749: Inner membrane protein translocase component YidC, short form OxaI-like [K03217]
- NY10_2371: Inner membrane protein translocase component YidC, OxaA protein [K03217]
- NY10_2125: Protein export cytoplasm protein SecA ATPase RNA helicase [K03070; EC 7.4.2.8]
- NY10_341: Signal recognition particle, subunit Ffh SRP54 [K03106; EC 3.6.5.4]
- NY10_338: Signal recognition particle receptor protein FtsY (alpha subunit) [K03110]
- NY10_650: Signal peptidase I [K03100; EC 3.4.21.89]
- NY10_651: Signal peptidase I [K03100; EC 3.4.21.89]
- NY10_607: Lipoprotein signal peptidase [K03101; EC 3.4.23.36]
